One subsystem of AGORA2 Bacteroides thetaiotaomicron ERR1022413, a genome-scale metabolic model of Bacteroides thetaiotaomicron ERR1022413, version 2.01: 12 reactions and 13 genes.

1. arabinose-5-phosphate isomerase, EC 5.3.1.13
   D-ribulose 5-phosphate(2-) <=> D-Arabinose 5-phosphate  (cytosol)
   Genes: ERR1022413.contigs.RAST.CDS.2513
   MetaNetX MNXR300

2. altronate hydrolase, EC 4.2.1.7
   D-Altronate => 2-Dehydro-3-deoxy-D-gluconate + Water  (cytosol)
   Genes: ERR1022413.contigs.RAST.CDS.4197
   MetaNetX MNXR686

3. 2-dehydro-3-deoxygluconokinase, EC 2.7.1.178, 2.7.1.45
   2-Dehydro-3-deoxy-D-gluconate + ATP => 2-Dehydro-3-deoxy-D-gluconate 6-phosphate + ADP + proton  (cytosol)
   Genes: ERR1022413.contigs.RAST.CDS.4199

4. L-arabinose isomerase, EC 5.3.1.4
   L-arabinose <=> L-Ribulose  (cytosol)
   Genes: ERR1022413.contigs.RAST.CDS.1023
   MetaNetX MNXR5440

5. glucuronate isomerase (D-glucuronate), EC 5.3.1.12
   D-glucuronate <=> D-Fructuronate  (cytosol)
   Genes: ERR1022413.contigs.RAST.CDS.3811
   MetaNetX MNXR2849

6. Mannonate oxidoreductase, EC 1.1.1.57
   D-Mannonate + Nicotinamide adenine dinucleotide <=> D-Fructuronate + proton + Nicotinamide adenine dinucleotide - reduced  (cytosol)
   Genes: ERR1022413.contigs.RAST.CDS.2899 or ERR1022413.contigs.RAST.CDS.4701
   MetaNetX MNXR3421

7. glucuronate isomerase (D-galacturonate), EC 5.3.1.12
   D-Galacturonate <=> D-Tagaturonate  (cytosol)
   Genes: ERR1022413.contigs.RAST.CDS.3811
   MetaNetX MNXR84894

8. tagaturonate reductase, EC 1.1.1.58
   D-Altronate + Nicotinamide adenine dinucleotide <=> proton + Nicotinamide adenine dinucleotide - reduced + D-Tagaturonate  (cytosol)
   Genes: ERR1022413.contigs.RAST.CDS.3809
   MetaNetX MNXR4977

9. D-mannonate hydrolyase, EC 4.2.1.8
   D-Mannonate => 2-Dehydro-3-deoxy-D-gluconate + Water  (cytosol)
   Genes: ERR1022413.contigs.RAST.CDS.2900 or ERR1022413.contigs.RAST.CDS.4700
   MetaNetX MNXR3617

10. L-ribulose-phosphate 4-epimerase, EC 5.1.3.4
   L-Ribulose 5-phosphate <=> D-xylulose 5-phosphate(2-)  (cytosol)
   Genes: ERR1022413.contigs.RAST.CDS.1022
   MetaNetX MNXR4588

11. Rhamnulokinase, EC 2.7.1.5
   ATP + L-xylulose <=> ADP + proton + L-Xylulose 1-phosphate  (cytosol)
   Genes: ERR1022413.contigs.RAST.CDS.4974
   MetaNetX MNXR73818

12. xylose isomerase, EC 5.3.1.5
   aldehydo-D-xylose <=> D-xylulose  (cytosol)
   Genes: ERR1022413.contigs.RAST.CDS.3834
   MetaNetX MNXR93714

Subsystem: Pentose and glucuronate interconversions